A KEGG organism pathway
Organism: Luteibacter rhizovicinus DSM 16549 (Prokaryotes > Bacteria > other Gammaproteobacteria > Luteibacter)
Derived from the reference map by orthology, which does not show that the pathway is active here.

[Reactions]
1-Hydroxymethylnaphthalene => 1-Naphthaldehyde. 1-Hydroxymethylnaphthalene + NAD+ <=> 1-Naphthaldehyde + NADH + H+ (R06917, EC 1.1.1.1). Catalysed by S-(hydroxymethyl)glutathione dehydrogenase / alcohol dehydrogenase: BJI69_15995.
(2-Naphthyl)methanol => 2-Naphthaldehyde. (2-Naphthyl)methanol + NAD+ <=> 2-Naphthaldehyde + NADH + H+ (R06927, EC 1.1.1.1). Catalysed by S-(hydroxymethyl)glutathione dehydrogenase / alcohol dehydrogenase: BJI69_15995.

This pathway is Naphthalene degradation - Luteibacter rhizovicinus DSM 16549.
KEGG pathway lrz00626
Class: Metabolism > Xenobiotics biodegradation and metabolism
